Butanoate metabolism - Flavobacterium nakdongense
KEGG pathway fnd00650
Organism: Flavobacterium nakdongense (Prokaryotes > Bacteria > Bacteroidota > Flavobacterium)
Genes are placed on KEGG's reference pathway by orthology. The organism may not use every step.
Only part of this genome's gene assignments is listed here.
Class: Metabolism > Carbohydrate metabolism

## Reactions
* Pyruvate => (S)-2-Acetolactate. (S)-2-Acetolactate + CO2 <=> 2 Pyruvate (R00226, EC 2.2.1.6). Catalysed by acetolactate synthase I/II/III large subunit: ilvB (RF683_05385); acetolactate synthase I/III small subunit: ilvN (RF683_05380).
* Crotonoyl-CoA => Butanoyl-CoA. Butanoyl-CoA + NAD+ <=> Crotonoyl-CoA + NADH + H+ (R01171, EC 1.3.1.44). Catalysed by enoyl-[acyl-carrier protein] reductase / trans-2-enoyl-CoA reductase (NAD+): RF683_06550.
* (S)-3-Hydroxybutanoyl-CoA <=> Acetoacetyl-CoA. (S)-3-Hydroxybutanoyl-CoA + NAD+ <=> Acetoacetyl-CoA + NADH + H+ (R01975, EC 1.1.1.35). Catalysed by 3-hydroxyacyl-CoA dehydrogenase: RF683_07060.
* (S)-3-Hydroxybutanoyl-CoA <=> Acetoacetyl-CoA. (S)-3-Hydroxybutanoyl-CoA + NADP+ <=> Acetoacetyl-CoA + NADPH + H+ (R01976, EC 1.1.1.157). Catalysed by 3-hydroxybutyryl-CoA dehydrogenase: RF683_05790.
